# RNA biosynthesis > DNA-dependent RNA polymerase (Pol) complexes > Pol I-V shared regulatory components > subunit 11

Organism: Daucus carota
Source: MapMan bin assignment (PLAZA 5.0)

Genes assigned to this bin (3):
- DCAR_003218
- DCAR_015642
- DCAR_022384

Identifier: 15.1.6.9
Parent bin: RNA biosynthesis > DNA-dependent RNA polymerase (Pol) complexes > Pol I-V shared regulatory components
